RNA processing > RNA modification > histidine-tRNA maturation > histidine-tRNA guanylyltransferase (ICA)
Populus trichocarpa, MapMan bin assignment (PLAZA 5.0)

Identifier: 16.5.10.1
Parent bin: RNA processing > RNA modification > histidine-tRNA maturation

Genes assigned to this bin (1):
- LOC7466188 (tRNA(His) guanylyltransferase 1)
